One subsystem of phaeogem Undaria pinnatifida, a genome-scale metabolic model of Undaria pinnatifida: 3 reactions and 6 genes.

- S-adenosyl-L-methionine + 3-all trans-hexaprenyl-4,5-dihydroxybenzoate => 3-all trans-hexaprenyl-4-hydroxy-5-methoxybenzoate + S-adenosyl-L-homocysteine + H+ in the cytosol. hexaprenyldihydroxybenzoate methyltransferase, encoded by predicted_C_okamuranus_08294_vs_LG23.
- 4-Hydroxybenzoate + all-trans-hexaprenyl diphosphate => 4-hydroxy-3-hexaprenylbenzoate + diphosphate in the cytosol. rxn03894, encoded by (UNPIN0671CG0140) or (UNPIN0087CG0300) or (UNPIN0671CG0120).
- 2-all trans-hexaprenyl-6-methoxyhydroquinone + S-adenosyl-L-methionine => H+ + 2-all-trans-hexaprenyl-6-methoxy-3-methyl-1,4-benzoquinol + S-adenosyl-L-homocysteine in the cytosol. RXN3O-54, encoded by UNPIN0543CG0110 and UNPIN1528CG0070.

Subsystem: ubiquinol-6 biosynthesis from 4-hydroxybenzoate (eukaryotic)